PpGpp biosynthesis in Glycomyces buryatensis

Class: Purine metabolism. Proteins placed by automatic annotation (unreviewed entries).

Sub-pathway: ppGpp from GTP
Step 1 of 2: GTP diphosphokinase (EC 2.7.6.5). Genes: FAB82_21015 (A0A4V6T6L2)
  GTP + ATP = guanosine 3'-diphosphate 5'-triphosphate + AMP [RHEA:22088]
